L-lysine degradation via saccharopine pathway in Callithrix jacchus

Class: Amino-acid degradation. Proteins placed by automatic annotation (unreviewed entries).

Sub-pathway: glutaryl-CoA from L-lysine
Step 1 of 6: saccharopine dehydrogenase (NADP(+), L-lysine-forming) (EC 1.5.1.8); saccharopine dehydrogenase (NAD(+), L-glutamate-forming) (EC 1.5.1.9). Genes: AASS (F7I9Y6)
  L-saccharopine + NADP(+) + H2O = L-lysine + 2-oxoglutarate + NADPH + H(+) [RHEA:19373]
  L-saccharopine + NAD(+) + H2O = (S)-2-amino-6-oxohexanoate + L-glutamate + NADH + H(+) [RHEA:24520]
Step 1 of 6: saccharopine dehydrogenase (NAD(+), L-glutamate-forming) (EC 1.5.1.9); saccharopine dehydrogenase (NADP(+), L-lysine-forming) (EC 1.5.1.8). Genes: AASS (U3D9U7)
  L-saccharopine + NAD(+) + H2O = (S)-2-amino-6-oxohexanoate + L-glutamate + NADH + H(+) [RHEA:24520]
  L-saccharopine + NADP(+) + H2O = L-lysine + 2-oxoglutarate + NADPH + H(+) [RHEA:19373]
Step 6 of 6: dihydrolipoyllysine-residue succinyltransferase (EC 2.3.1.61). Genes: DLST (U3FHE9)
  N(6)-[(R)-dihydrolipoyl]-L-lysyl-[protein] + succinyl-CoA = N(6)-[(R)-S(8)-succinyldihydrolipoyl]-L-lysyl-[protein] + CoA [RHEA:15213]

Not placed at a step:
Other members. Genes: AASS (U3EXK6)
